Triacylglycerol biosynthesis in Lachancea lanzarotensis

Class: Glycerolipid metabolism. Proteins placed by automatic annotation (unreviewed entries).

Member: diacylglycerol O-acyltransferase (EC 2.3.1.20). Genes: LALA0_S01e03774g (A0A0C7MK40)
  an acyl-CoA + a 1,2-diacyl-sn-glycerol = a triacyl-sn-glycerol + CoA [RHEA:10868]
